One subsystem of Hypericibacter-adhaerens (paromita98/RECONSTRUCTION-OF-GENOME-SCALE-METABOLIC-MODEL), a genome-scale metabolic model of Hypericibacter adhaerens: 5 reactions and 3 genes.

1. GTP 7,8-8,9-dihydrolase (diphosphate-forming), EC 3.5.4.25
   3 H2O + GTP -> PPi + 3 H+ + Formate + 2,5-Diamino-6-(5'-phosphoribosylamino)-4-pyrimidineone  (cytosol)
   Genes: NZ_CP042582_1_3029837_3028764 or NZ_CP042582_1_5638064_5637552

2. 2,5-Diamino-6-hydroxy-4-(5-phosphoribosylamino)-pyrimidine 2-aminohydrolase, EC 3.5.4.26
   H2O + H+ + 2,5-Diamino-6-(5'-phosphoribosylamino)-4-pyrimidineone -> NH3 + 5-Amino-6--5-phosphoribosylaminouracil  (cytosol)
   Genes: NZ_CP042582_1_3031632_3030559

3. 5-amino-6-(5-phosphoribitylamino)uracil:NADP+ 1'-oxidoreductase, EC 1.1.1.193
   NADP + 5-Amino-6--5-phosphoribitylaminouracil <-> H+ + NADPH + 5-Amino-6--5-phosphoribosylaminouracil  (cytosol)
   Genes: NZ_CP042582_1_3031632_3030559

4. 2,5-diamino-6-ribitylamino-4(3H)-pyrimidinone 5'-phosphate deaminase, EC 3.5.4.26
   H2O + H+ + 2,5-diamino-6-ribitylamino-4(3H)-pyrimidinone 5'-phosphate -> NH3 + 5-Amino-6--5-phosphoribitylaminouracil  (cytosol)
   Genes: NZ_CP042582_1_3031632_3030559

5. pyrimidine phosphatase, EC 3.1.3.104
   H2O + 5-Amino-6--5-phosphoribitylaminouracil -> Phosphate + 4--1-D-Ribitylamino-5-aminouracil  (cytosol)

Genes: NZ_CP042582_1_3029837_3028764, NZ_CP042582_1_5638064_5637552, NZ_CP042582_1_3031632_3030559

Subsystem: toxoflavin biosynthesis